Organism: Tetraodon nigroviridis. Proteins placed by automatic annotation (unreviewed entries).

Sub-pathway: UDP-alpha-D-xylose from UDP-alpha-D-glucuronate
Step 1 of 1: UDP-glucuronate decarboxylase (EC 4.1.1.35). Genes: ENSTNIG00000013883.1 (H3D8P7)
  UDP-alpha-D-glucuronate + H(+) = UDP-alpha-D-xylose + CO2 [RHEA:23916]

Pathway: UDP-alpha-D-xylose biosynthesis (nucleotide-sugar biosynthesis) in Tetraodon nigroviridis.
